# Leishmaniasis - Trachypithecus francoisi (Francois's langur)
KEGG pathway tfn05140
Organism: Trachypithecus francoisi (Francois's langur) (Eukaryotes > Animals > Mammals > Primates)
Projected from a reference pathway through KEGG orthologs, so not all of it need apply to this organism.
Class: Human Diseases > Infectious disease: parasitic

Interactions and regulation (reference wiring, genes placed by orthology):
  TLR4/117086043 [TLR2] activates MYD88.
  TLR4/117086043 [TLR2] indirectly activates NOS2.
  MYD88 activates IRAK1/IRAK4.
  IRAK1/IRAK4 activates TRAF6.
  TRAF6 activates the complex of TAB1/TAB2 + MAP3K7.
  The complex of TAB1/TAB2 + MAP3K7 indirectly phosphorylates NFKBIB/NFKBIA.
  NFKBIB/NFKBIA dissociates from NFKB1/RELA.
  NFKB1/RELA induces expression of IL1A, IL1B, IL12A/IL12B and TNF.
  NOS2 activates Nitric oxide.
  IL4 indirectly inhibits NOS2.
  IL10 indirectly inhibits NOS2.
  C3 binds 117075393 [CR1]/117075394 [CR1].
  117075393 [CR1]/117075394 [CR1] indirectly activates PTGS2.
  PTGS2 activates Prostaglandin E2.
  C3 binds ITGAM/ITGB2/117090698 [ITGB2].
  ITGAM/ITGB2/117090698 [ITGB2] indirectly activates PTGS2.
  TGFB1/TGFB2/TGFB3 indirectly inhibits NOS2.
  117069568 [IGH] group (117069568 [IGH], 117069583 [IGH], 117069585 [IGH], 117069725 [IGH], 117069765 [IGH], 117084140 [IGH]) binds FCGR1A/FCGR2A/117074580 [FCGR3].
  FCGR1A/FCGR2A/117074580 [FCGR3] indirectly activates MAPK13 group (MAPK13, MAPK14, MAPK12, MAPK11) and PTGS2.
  MAPK13 group induces expression of NOS2 and IL12A/IL12B.
  EEF1A2 group (EEF1A2, EEF1A1, 117063747 [EEF1A], 117064849 [EEF1A], 117070629 [EEF1A], 117080456 [EEF1A], 117083034 [EEF1A], 117084934 [EEF1A], 117095639 [EEF1A], 117098608 [EEF1A]) activates PTPN6.
  PTPN6 inhibits MAPK3/MAPK1 and JAK1/JAK2 by dephosphorylation.
  MAPK3/MAPK1 activates ELK1/117080423 [ELK1] and JUN by phosphorylation.
  ELK1/117080423 [ELK1] induces expression of FOS.
  JAK1/JAK2 activates STAT1 by phosphorylation.
  STAT1 induces expression of NOS2, IL12A/IL12B and 117086946 [MHC2] group (117086946 [MHC2], 117086957 [MHC2], 117087000 [MHC2], 117087003 [MHC2], 117087004 [MHC2], 117087005 [MHC2], 117087006 [MHC2], 117087014 [MHC2], 117087019 [MHC2], 117087020 [MHC2], 117087023 [MHC2], 117087025 [MHC2], 117087026 [MHC2], 117089150 [MHC2]).
  N-Acylsphingosine inhibits PRKCB.
  N-Acylsphingosine indirectly inhibits MAPK3/MAPK1.
  PRKCB activates the complex of NCF2 + NCF4 + NCF1.
  PRKCB activates MAPK3/MAPK1 by phosphorylation.
  The complex of NCF2 + NCF4 + NCF1 dissociates from the complex of CYBB + 117088204 [CYBA].
  IFNG binds the complex of IFNGR1 + IFNGR2.
  The complex of IFNGR1 + IFNGR2 binds JAK1/JAK2.
  The complex of IFNGR1 + IFNGR2 indirectly induces expression of MARCKSL1.

Genes:
  NFKB1 (117085710): nuclear factor NF-kappa-B p105 subunit isoform X1 [K02580]
  NFKBIB (117092495): NF-kappa-B inhibitor beta isoform X1 [K02581]
  TNF (117086926): tumor necrosis factor isoform X1 [K03156]
  TRAF6 (117080232): TNF receptor-associated factor 6 [K03175; EC 2.3.2.27]
  117063747: elongation factor 1-alpha 1-like [K03231]
  117064849: elongation factor 1-alpha 1-like [K03231]
  EEF1A2 (117069110): elongation factor 1-alpha 2 [K03231]
  117070629: elongation factor 1-alpha 1-like isoform X1 [K03231]
  117080456: elongation factor 1-alpha 1-like [K03231]
  117083034: elongation factor 1-alpha 1-like [K03231]
  117084934: elongation factor 1-alpha 1-like [K03231]
  EEF1A1 (117087453): elongation factor 1-alpha 1 [K03231]
  117095639: elongation factor 1-alpha 1-like [K03231]
  117098608: elongation factor 1-alpha 1-like [K03231]
  C3 (117075829): complement C3 [K03990]
  117075393: complement receptor type 1 isoform X1 [K04011]
  117075394: complement receptor type 1-like [K04011]
  MAPK3 (117087606): mitogen-activated protein kinase 3 isoform X1 [K04371; EC 2.7.11.24]
  MAPK1 (117096627): mitogen-activated protein kinase 1 [K04371; EC 2.7.11.24]
  ELK1 (117078321): ETS domain-containing protein Elk-1 isoform X1 [K04375]
  117080423: ETS domain-containing protein Elk-1 [K04375]
  FOS (117069314): proto-oncogene c-Fos [K04379]
  IL1A (117062187): interleukin-1 alpha [K04383]
  TAB1 (117096466): TGF-beta-activated kinase 1 and MAP3K7-binding protein 1 isoform X1 [K04403]
  TAB2 (117097302): TGF-beta-activated kinase 1 and MAP3K7-binding protein 2 isoform X1 [K04404]
  MAP3K7 (117097099): mitogen-activated protein kinase kinase kinase 7 isoform X1 [K04427; EC 2.7.11.25]
  MAPK13 (117087120): mitogen-activated protein kinase 13 isoform X1 [K04441; EC 2.7.11.24]
  MAPK14 (117087121): mitogen-activated protein kinase 14 isoform X1 [K04441; EC 2.7.11.24]
  MAPK12 (117096273): mitogen-activated protein kinase 12 isoform X1 [K04441; EC 2.7.11.24]
  MAPK11 (117096276): mitogen-activated protein kinase 11 [K04441; EC 2.7.11.24]
  JAK2 (117098543): tyrosine-protein kinase JAK2 isoform X1 [K04447; EC 2.7.10.2]
  JUN (117091985): transcription factor AP-1 [K04448]
  IL1B (117062188): interleukin-1 beta [K04519]
  IFNG (117089783): interferon gamma [K04687]
  MYD88 (117083885): myeloid differentiation primary response protein MyD88 isoform X1 [K04729]
  IRAK1 (117063914): LOW QUALITY PROTEIN: interleukin-1 receptor-associated kinase 1 [K04730; EC 2.7.11.1]
  IRAK4 (117090258): interleukin-1 receptor-associated kinase 4 isoform X1 [K04733; EC 2.7.11.1]
  NFKBIA (117069810): NF-kappa-B inhibitor alpha [K04734]
  RELA (117081405): transcription factor p65 [K04735]
  IFNGR1 (117097473): interferon gamma receptor 1 isoform X1 [K05132]
  IFNGR2 (117095714): interferon gamma receptor 2 isoform X1 [K05133]
  IL12A (117079203): interleukin-12 subunit alpha [K05406]
  IL12B (117065537): interleukin-12 subunit beta [K05425]
  IL4 (117065885): interleukin-4 [K05430]
  IL10 (117076749): interleukin-10 [K05443]
  PTPN6 (117090601): tyrosine-protein phosphatase non-receptor type 6 isoform X1 [K05697; EC 3.1.3.48]
  ITGB1 (117082160): integrin beta-1 isoform X1 [K05719]
  ITGAM (117087699): integrin alpha-M isoform X1 [K06461]
  117074580: low affinity immunoglobulin gamma Fc region receptor III isoform X1 [K06463]
  117090698: LOW QUALITY PROTEIN: integrin beta-2-like [K06464]
  ITGB2 (117096348): LOW QUALITY PROTEIN: integrin beta-2 [K06464]
  FCGR2A (117074579): low affinity immunoglobulin gamma Fc region receptor II-a isoform X1 [K06472]
  ITGA4 (117094777): integrin alpha-4 [K06483]
  FCGR1A (117075485): high affinity immunoglobulin gamma Fc receptor I isoform X1 [K06498]
  117086946: HLA class II histocompatibility antigen, DR beta 5 chain-like isoform X1 [K06752]
  117086957: HLA class II histocompatibility antigen, DRB1 beta chain-like isoform X1 [K06752]
  117087000: mamu class II histocompatibility antigen, DR alpha chain [K06752]
  117087003: HLA class II histocompatibility antigen, DR beta 5 chain-like isoform X1 [K06752]
  117087004: DLA class II histocompatibility antigen, DR-1 beta chain-like isoform X1 [K06752]
  117087005: HLA class II histocompatibility antigen, DQ alpha 2 chain [K06752]
  117087006: LOW QUALITY PROTEIN: HLA class II histocompatibility antigen, DQ beta 1 chain [K06752]
  117087014: HLA class II histocompatibility antigen, DO beta chain [K06752]
  117087019: HLA class II histocompatibility antigen, DM beta chain [K06752]
  117087020: HLA class II histocompatibility antigen, DM alpha chain isoform X1 [K06752]
  117087023: HLA class II histocompatibility antigen, DO alpha chain isoform X1 [K06752]
  117087025: HLA class II histocompatibility antigen, DP alpha 1 chain [K06752]
  117087026: HLA class II histocompatibility antigen, DP beta 1 chain [K06752]
  117089150: HLA class II histocompatibility antigen, DR beta 5 chain isoform X1 [K06752]
  117069568: immunoglobulin heavy chain [K06856]
  117069583: immunoglobulin heavy chain [K06856]
  117069585: immunoglobulin heavy chain [K06856]
  117069725: immunoglobulin heavy chain [K06856]
  117069765: immunoglobulin heavy chain [K06856]
  117084140: immunoglobulin heavy chain [K06856]
  117088204: cytochrome b-245, alpha polypeptide [K08009]
  NCF2 (117074547): neutrophil cytosol factor 2 isoform X1 [K08010]
  NCF1 (117072588): neutrophil cytosol factor 1 [K08011]
  NCF4 (117095969): neutrophil cytosol factor 4 isoform X1 [K08012]
  117086043: toll-like receptor 2 [K10159]
  TLR4 (117098762): toll-like receptor 4 isoform X1 [K10160]
  JAK1 (117092033): tyrosine-protein kinase JAK1 isoform X1 [K11217; EC 2.7.10.2]
  STAT1 (117094713): signal transducer and activator of transcription 1-alpha/beta [K11220]
  PTGS2 (117074573): prostaglandin G/H synthase 2 [K11987; EC 1.14.99.1]
  NOS2 (117067605): nitric oxide synthase, inducible [K13241; EC 1.14.13.39]
  TGFB1 (117075968): transforming growth factor beta-1 proprotein isoform X1 [K13375]
  TGFB2 (117074794): transforming growth factor beta-2 proprotein isoform X1 [K13376]
  TGFB3 (117069299): transforming growth factor beta-3 proprotein [K13377]
  MARCKSL1 (117092948): MARCKS-related protein [K13536]
  PRKCB (117087485): protein kinase C beta type isoform X1 [K19662; EC 2.7.11.13]
  CYBB (117078537): NADPH oxidase 2 [K21421; EC 1.-.-.-]
